# Purine metabolism - Methanobrevibacter ruminantium
KEGG pathway mru00230
Organism: Methanobrevibacter ruminantium (Prokaryotes > Archaea > Methanobacteriota > Methanobrevibacter)
Genes are placed on KEGG's reference pathway by orthology. The organism may not use every step.
Class: Metabolism > Nucleotide metabolism

[Adenine ribonucleotide biosynthesis, IMP => ADP,ATP (module M00049, complete in this genome)]
1) IMP => N6-(1,2-Dicarboxyethyl)-AMP. GTP + IMP + L-Aspartate <=> GDP + Orthophosphate + N6-(1,2-Dicarboxyethyl)-AMP (R01135, EC 6.3.4.4). Catalysed by adenylosuccinate synthase: purA (mru_0946).
2) N6-(1,2-Dicarboxyethyl)-AMP => AMP. N6-(1,2-Dicarboxyethyl)-AMP <=> Fumarate + AMP (R01083, EC 4.3.2.2). Catalysed by adenylosuccinate lyase: purB (mru_0229).
3) AMP <=> ADP. ATP + AMP <=> 2 ADP (R00127, EC 2.7.4.3). Catalysed by adenylate kinase: adk (mru_0876); adenylate kinase: mru_0393.
4) ADP <=> ATP. ATP + NDP <=> ADP + Nucleoside triphosphate (R00331, EC 2.7.4.6). Catalysed by nucleoside-diphosphate kinase: ndk (mru_1487).

[De novo purine biosynthesis, PRPP + glutamine => IMP (module M00048, partly present)]
1) 5-Phospho-alpha-D-ribose 1-diphosphate + L-Glutamine => 5-Phosphoribosylamine. 5-Phosphoribosylamine + Diphosphate + L-Glutamate <=> L-Glutamine + 5-Phospho-alpha-D-ribose 1-diphosphate + H2O (R01072, EC 2.4.2.14). Catalysed by amidophosphoribosyltransferase: purF (mru_1468).
2) 5-Phosphoribosylamine => 5'-Phosphoribosylglycinamide. ATP + 5-Phosphoribosylamine + Glycine <=> ADP + Orthophosphate + 5'-Phosphoribosylglycinamide (R04144, EC 6.3.4.13). Catalysed by phosphoribosylamine---glycine ligase: purD (mru_2113).
3) 5'-Phosphoribosylglycinamide => 5'-Phosphoribosyl-N-formylglycinamide. Reaction R04325 or R06974. No gene is listed for this step.
4) 5'-Phosphoribosyl-N-formylglycinamide => 2-(Formamido)-N1-(5'-phosphoribosyl)acetamidine. ATP + 5'-Phosphoribosyl-N-formylglycinamide + L-Glutamine + H2O <=> ADP + Orthophosphate + 2-(Formamido)-N1-(5'-phosphoribosyl)acetamidine + L-Glutamate (R04463, EC 6.3.5.3). Catalysed by phosphoribosylformylglycinamidine synthase subunit PurS: purS (mru_1539); phosphoribosylformylglycinamidine synthase subunit PurQ / glutaminase: purQ (mru_1540); phosphoribosylformylglycinamidine synthase subunit PurL: purL (mru_0127).
5) 2-(Formamido)-N1-(5'-phosphoribosyl)acetamidine => Aminoimidazole ribotide. ATP + 2-(Formamido)-N1-(5'-phosphoribosyl)acetamidine <=> ADP + Orthophosphate + Aminoimidazole ribotide (R04208, EC 6.3.3.1). Catalysed by phosphoribosylformylglycinamidine cyclo-ligase: purM (mru_1979).
6) Aminoimidazole ribotide => 5-Carboxyamino-1-(5-phospho-D-ribosyl)imidazole. Reaction R07404. No gene is listed for this step.
7) 5-Carboxyamino-1-(5-phospho-D-ribosyl)imidazole <=> 1-(5-Phospho-D-ribosyl)-5-amino-4-imidazolecarboxylate (R07405, EC 5.4.99.18). Catalysed by 5-(carboxyamino)imidazole ribonucleotide mutase: purE2 (mru_2186).
8) 1-(5-Phospho-D-ribosyl)-5-amino-4-imidazolecarboxylate <=> 1-(5'-Phosphoribosyl)-5-amino-4-(N-succinocarboxamide)-imidazole. ATP + 1-(5-Phospho-D-ribosyl)-5-amino-4-imidazolecarboxylate + L-Aspartate <=> ADP + Orthophosphate + 1-(5'-Phosphoribosyl)-5-amino-4-(N-succinocarboxamide)-imidazole (R04591, EC 6.3.2.6). Catalysed by phosphoribosylaminoimidazole-succinocarboxamide synthase: purC (mru_1538).
9) 1-(5'-Phosphoribosyl)-5-amino-4-(N-succinocarboxamide)-imidazole <=> 1-(5'-Phosphoribosyl)-5-amino-4-imidazolecarboxamide. 1-(5'-Phosphoribosyl)-5-amino-4-(N-succinocarboxamide)-imidazole <=> Fumarate + 1-(5'-Phosphoribosyl)-5-amino-4-imidazolecarboxamide (R04559, EC 4.3.2.2). Catalysed by adenylosuccinate lyase: purB.
10) 1-(5'-Phosphoribosyl)-5-amino-4-imidazolecarboxamide => 1-(5'-Phosphoribosyl)-5-formamido-4-imidazolecarboxamide. Formate + ATP + 1-(5'-Phosphoribosyl)-5-amino-4-imidazolecarboxamide <=> ADP + Orthophosphate + 1-(5'-Phosphoribosyl)-5-formamido-4-imidazolecarboxamide (R06975, EC 6.3.4.23). Catalysed by 5-formaminoimidazole-4-carboxamide-1-(beta)-D-ribofuranosyl 5'-monophosphate synthetase: purP (mru_0595).
11) 1-(5'-Phosphoribosyl)-5-formamido-4-imidazolecarboxamide <=> IMP. IMP + H2O <=> 1-(5'-Phosphoribosyl)-5-formamido-4-imidazolecarboxamide (R01127, EC 3.5.4.10). Catalysed by IMP cyclohydrolase: purO (mru_1839).

[Guanine ribonucleotide biosynthesis, IMP => GDP,GTP (module M00050, partly present)]
1) IMP => Xanthosine 5'-phosphate. IMP + NAD+ + H2O <=> Xanthosine 5'-phosphate + NADH + H+ (R01130, EC 1.1.1.205). Catalysed by IMP dehydrogenase: guaB (mru_1208).
2) Xanthosine 5'-phosphate => GMP. ATP + Xanthosine 5'-phosphate + Ammonia <=> AMP + Diphosphate + GMP (R01230, EC 6.3.5.2). Catalysed by GMP synthase (glutamine-hydrolysing): guaAb (mru_1420), guaA (mru_1422). Alternatively: ATP + Xanthosine 5'-phosphate + L-Glutamine + H2O <=> AMP + Diphosphate + GMP + L-Glutamate (R01231, EC 6.3.5.2). Catalysed by GMP synthase (glutamine-hydrolysing): guaAb, guaA.
3) GMP <=> GDP. Reaction R00332. No gene is listed for this step.
4) GDP <=> GTP. ATP + GDP <=> ADP + GTP (R00330, EC 2.7.4.6). Catalysed by nucleoside-diphosphate kinase: ndk.

[Further reactions]
IMP => Inosine. IMP + H2O <=> Inosine + Orthophosphate (R01126, EC 3.1.3.5). Catalysed by 5'/3'-nucleotidase: surE1 (mru_2104), surE2 (mru_0420).
AMP => Adenosine. AMP + H2O <=> Adenosine + Orthophosphate (R00183, EC 3.1.3.5). Catalysed by 5'/3'-nucleotidase: surE1, surE2.
GMP => Guanosine. GMP + H2O <=> Guanosine + Orthophosphate (R01227, EC 3.1.3.5). Catalysed by 5'/3'-nucleotidase: surE1, surE2.
D-Ribose 5-phosphate => 5-Phospho-alpha-D-ribose 1-diphosphate. ATP + D-Ribose 5-phosphate <=> AMP + 5-Phospho-alpha-D-ribose 1-diphosphate (R01049, EC 2.7.6.1). Catalysed by ribose-phosphate pyrophosphokinase: prs (mru_1634).
1-(5'-Phosphoribosyl)-5-amino-4-imidazolecarboxamide <=> 5-Amino-4-imidazolecarboxyamide. 1-(5'-Phosphoribosyl)-5-amino-4-imidazolecarboxamide + Diphosphate <=> 5-Amino-4-imidazolecarboxyamide + 5-Phospho-alpha-D-ribose 1-diphosphate (R04378, EC 2.4.2.7). Catalysed by adenine phosphoribosyltransferase: apt (mru_0165).
Adenine => Hypoxanthine. Adenine + H2O <=> Hypoxanthine + Ammonia (R01244, EC 3.5.4.2). Catalysed by adenine deaminase: ade (mru_1736).
dAMP <=> dADP. ATP + dAMP <=> ADP + dADP (R01547, EC 2.7.4.3). Catalysed by adenylate kinase: adk; adenylate kinase: mru_0393.
dADP <=> dATP. ATP + dADP <=> ADP + dATP (R01137, EC 2.7.4.6). Catalysed by nucleoside-diphosphate kinase: ndk.
dAMP <=> Deoxyadenosine. dAMP + H2O <=> Deoxyadenosine + Orthophosphate (R02088, EC 3.1.3.5). Catalysed by 5'/3'-nucleotidase: surE1, surE2.
AMP <=> Adenine. AMP + Diphosphate <=> Adenine + 5-Phospho-alpha-D-ribose 1-diphosphate (R00190, EC 2.4.2.7). Catalysed by adenine phosphoribosyltransferase: apt.
Inosine <=> IMP. ATP + Inosine <=> ADP + IMP (R01131, EC 2.7.1.73). Catalysed by nucleoside kinase: mru_0246.
Xanthosine 5'-phosphate => Xanthosine. Xanthosine 5'-phosphate + H2O <=> Xanthosine + Orthophosphate (R02719, EC 3.1.3.5). Catalysed by 5'/3'-nucleotidase: surE1, surE2.
ATP => 3',5'-Cyclic AMP. ATP <=> 3',5'-Cyclic AMP + Diphosphate (R00089, EC 4.6.1.1). Catalysed by adenylate cyclase, class 2: cyaA (mru_0386).
ATP => dATP. ATP + Formate <=> dATP + CO2 + H2O (R11634, EC 1.1.98.6). Catalysed by ribonucleoside-triphosphate reductase (formate): nrdD (mru_0241).
GMP <=> Guanosine. ATP + Guanosine <=> ADP + GMP (R01228, EC 2.7.1.73). Catalysed by nucleoside kinase: mru_0246.
dGDP <=> dGTP. ATP + dGDP <=> ADP + dGTP (R01857, EC 2.7.4.6). Catalysed by nucleoside-diphosphate kinase: ndk.
dGTP => dGMP. dGTP + H2O <=> dGMP + Diphosphate (R01855, EC 3.6.1.-). Catalysed by XTP/dITP diphosphohydrolase: mru_2099.
dGMP <=> Deoxyguanosine. dGMP + H2O <=> Deoxyguanosine + Orthophosphate (R01968, EC 3.1.3.5). Catalysed by 5'/3'-nucleotidase: surE1, surE2.
N6-Succino-2-amino-2'-deoxyadenylate => dZMP. N6-Succino-2-amino-2'-deoxyadenylate <=> dZMP + Fumarate (R12851, EC 4.3.2.2). Catalysed by adenylosuccinate lyase: purB.
dZDP => dZTP. dZDP + ATP <=> dZTP + ADP (R12853, EC 2.7.4.6). Catalysed by nucleoside-diphosphate kinase: ndk.
GTP => 3',5'-Cyclic GMP. GTP <=> 3',5'-Cyclic GMP + Diphosphate (R00434, EC 4.6.1.1). Catalysed by adenylate cyclase, class 2: cyaA.
GTP => dGTP. GTP + Formate <=> dGTP + CO2 + H2O (R11633, EC 1.1.98.6). Catalysed by ribonucleoside-triphosphate reductase (formate): nrdD.
IDP <=> ITP. ATP + IDP <=> ADP + ITP (R00722, EC 2.7.4.6). Catalysed by nucleoside-diphosphate kinase: ndk.
ITP => IMP. ITP + H2O <=> IMP + Diphosphate (R00720, EC 3.6.1.66). Catalysed by XTP/dITP diphosphohydrolase: mru_2099.
alpha-D-Ribose 1-phosphate <=> D-Ribose 5-phosphate (R01057, EC 5.4.2.2). Catalysed by phosphomannomutase / phosphoglucomutase: glmM2 (mru_0449).
XTP => Xanthosine 5'-phosphate. XTP + H2O <=> Xanthosine 5'-phosphate + Diphosphate (R02720, EC 3.6.1.66). Catalysed by XTP/dITP diphosphohydrolase: mru_2099.
dIDP <=> dITP. ATP + dIDP <=> ADP + dITP (R03530, EC 2.7.4.6). Catalysed by nucleoside-diphosphate kinase: ndk.
dITP => 2'-Deoxyinosine 5'-phosphate. dITP + H2O <=> 2'-Deoxyinosine 5'-phosphate + Diphosphate (R03531, EC 3.6.1.66). Catalysed by XTP/dITP diphosphohydrolase: mru_2099.
3'-AMP => Adenosine. 3'-AMP + H2O <=> Adenosine + Orthophosphate (R01562, EC 3.1.3.6). Catalysed by 5'/3'-nucleotidase: surE1, surE2.
Guanosine 3'-phosphate => Guanosine. Guanosine 3'-phosphate + H2O <=> Guanosine + Orthophosphate (R02148, EC 3.1.3.6). Catalysed by 5'/3'-nucleotidase: surE1, surE2.

[Modules complete in this genome]
Adenine ribonucleotide biosynthesis, IMP => ADP,ATP (M00049)
PRPP biosynthesis, ribose-5P => PRPP (M00005)
